Gut microbiome atlas model msp_1993: Alanine, aspartate and glutamate metabolism
Organism: unclassified Clostridiales 5 (metagenomic species pangenome msp_1993)
11 reactions.
The model file names no subsystems; reactions are grouped by the subsystem or pathway that their identifiers have in BiGG, VMH, KEGG or MetaCyc, so a group may be only a fragment of its pathway.

reaction | equation | compartment | EC | gene rule | PMID
L-Glutamate:NADP+ oxidoreductase (deaminating) | NADPH + NH3 + 2-Oxoglutarate + H+ => H2O + NADP + L-Glutamate | cytosol | 1.4.1.3, 1.4.1.4 | - | -
L-Glutamate:ammonia ligase (ADP-forming) | ATP + NH3 + L-Glutamate => ADP + Phosphate + L-Glutamine + H+ | cytosol | 6.3.1.2 | - | -
L-glutamate:NAD+ oxidoreductase (transaminating) | NADH + 2-Oxoglutarate + L-Glutamine + H+ => NAD + 2 L-Glutamate | cytosol | 1.4.1.14 | - | -
L-Glutamate 1-carboxy-lyase | L-Glutamate + H+ => CO2 + GABA | cytosol | 4.1.1.15, 4.1.1.19 | - | -
4-Aminobutanoate:2-oxoglutarate aminotransferase | 2-Oxoglutarate + GABA <=> L-Glutamate + 4-Oxobutanoate | cytosol | 2.6.1.19 | - | -
L-Aspartate:2-oxoglutarate aminotransferase | 2-Oxoglutarate + L-Aspartate <=> L-Glutamate + Oxaloacetate | cytosol | 2.6.1.1 | - | -
L-Glutamate:NADP+ oxidoreductase (transaminating) | NADPH + 2-Oxoglutarate + L-Glutamine + H+ => NADP + 2 L-Glutamate | cytosol | 1.4.1.13 | - | -
L-Glutamine amidohydrolase | H2O + L-Glutamine => NH3 + L-Glutamate | cytosol | 3.5.1.2, 3.5.1.38, 6.3.5.5 | - | -
L-aspartate:L-glutamine amido-ligase (AMP-forming) | H2O + ATP + L-Aspartate + L-Glutamine => PPi + AMP + L-Glutamate + L-Asparagine | cytosol | 6.3.5.4 | - | -
L-Aspartate:ammonia ligase (AMP-forming) | ATP + NH3 + L-Aspartate => PPi + AMP + L-Asparagine | cytosol | 6.3.1.1 | - | -
L-Aspartate racemase | L-Aspartate <=> D-Aspartate | cytosol | 5.1.1.13 | - | -